# Folate transport and metabolism - Arthrobacter caoxuetaonis
KEGG pathway acao04981
Organism: Arthrobacter caoxuetaonis (Prokaryotes > Bacteria > Actinomycetota > Arthrobacter)
Genes are placed on KEGG's reference pathway by orthology. The organism may not use every step.
Class: Organismal Systems > Digestive system

[Genes]
* NF551_12380: 5-formyltetrahydrofolate cyclo-ligase [K01934; EC 6.3.3.2]
* NF551_13040: dihydrofolate reductase [K00287; EC 1.5.1.3]
* NF551_17680: dihydrofolate reductase [K00287; EC 1.5.1.3]
* NF551_04400: serine hydroxymethyltransferase [K00600; EC 2.1.2.1]
* NF551_15775: serine hydroxymethyltransferase [K00600; EC 2.1.2.1]
* NF551_13035: thymidylate synthase [K00560; EC 2.1.1.45]
* NF551_17750: thymidylate synthase [K00560; EC 2.1.1.45]
